L-lysine biosynthesis via DAP pathway in Halopiger xanaduensis SH-6

Class: Amino-acid biosynthesis. Proteins placed by automatic annotation (unreviewed entries).

Sub-pathway: (S)-tetrahydrodipicolinate from L-aspartate
Step 1 of 4: aspartate kinase (EC 2.7.2.4). Genes: Halxa_1427 (F8DCL6)
  L-aspartate + ATP = 4-phospho-L-aspartate + ADP [RHEA:23776]
Step 3 of 4: 4-hydroxy-tetrahydrodipicolinate synthase (EC 4.3.3.7). Genes: dapA (Halxa_3660, F8DB18)
  L-aspartate 4-semialdehyde + pyruvate = (2S,4S)-4-hydroxy-2,3,4,5-tetrahydrodipicolinate + H2O + H(+) [RHEA:34171]
Step 4 of 4: 4-hydroxy-tetrahydrodipicolinate reductase (EC 1.17.1.8). Genes: dapB (Halxa_3659, F8DB17)
  (S)-2,3,4,5-tetrahydrodipicolinate + NAD(+) + H2O = (2S,4S)-4-hydroxy-2,3,4,5-tetrahydrodipicolinate + NADH + H(+) [RHEA:35323]
  (S)-2,3,4,5-tetrahydrodipicolinate + NADP(+) + H2O = (2S,4S)-4-hydroxy-2,3,4,5-tetrahydrodipicolinate + NADPH + H(+) [RHEA:35331]

Sub-pathway: L-lysine from DL-2,6-diaminopimelate
Step 1 of 1: diaminopimelate decarboxylase (EC 4.1.1.20). Genes: lysA (Halxa_3656, F8DB14)
  meso-2,6-diaminopimelate + H(+) = L-lysine + CO2 [RHEA:15101]
